Path2Models BMID000000141823: Geraniol degradation
Organism: Uncinocarpus reesii (strain UAMH 1704)
3 reactions and 3 genes.
The model assigns no subsystems; reactions are grouped by the KEGG pathway of their KEGG reaction, so a group may be only a fragment of its pathway. Arrows are two-way because the pipeline did not curate directions.

- 4 H(+) + acetate + 7-methyl-3-oxooct-6-enoyl-CoA OK ⇌ 4 H(+) + 3-hydroxy-3-(4-methylpent-3-en-1-yl)glutaryl-CoA(5-) in the intracellular. 3-hydroxy-3-(4-methylpent-3-en-1-yl)glutaryl-CoA acetate-lyase (7-methyl-3-oxooct-6-enoyl-CoA-forming) (EC 4.1.3.26, 4.1.3.4), encoded by UREG_06412.
- CoA + 7-methyl-3-oxooct-6-enoyl-CoA OK ⇌ acetyl-CoA(4-) + 5-methylhex-4-enoyl-CoA in the intracellular. 7-methyl-3-oxo-6-octenoyl-CoA:acetyl-CoA C-acyltransferase (EC 2.3.1.-, 2.3.1.16), encoded by UREG_01628 or UREG_05293.
- CoA + 5-methyl-3-oxo-4-hexenoyl-CoA ⇌ acetyl-CoA(4-) + 3-methylbut-2-enoyl-CoA in the intracellular. 3-methylcrotonyl-CoA:acetyl-CoA C-acyltransferase (EC 2.3.1.16), encoded by UREG_01628 or UREG_05293.